Pyridoxal 5'-phosphate salvage in Epichloe festucae Fl1

Class: Cofactor metabolism. Proteins placed by automatic annotation (unreviewed entries).

Other members. Genes: C2857_006897 (A0A7S9KM03)
